# Alanine, aspartate and glutamate metabolism - Halioglobus japonicus
KEGG pathway hja00250
Organism: Halioglobus japonicus (Prokaryotes > Bacteria > other Gammaproteobacteria > Halioglobus)
The steps and any description are KEGG's general ones. This genome's genes are matched to them by orthology.
Class: Metabolism > Amino acid metabolism

GABA (gamma-Aminobutyrate) shunt (module M00027, complete in this genome)
1) L-Glutamate => 4-Aminobutanoate. L-Glutamate <=> 4-Aminobutanoate + CO2 (R00261, EC 4.1.1.15). Catalysed by glutamate decarboxylase: BST95_00215.
2) 4-Aminobutanoate <=> Succinate semialdehyde. 4-Aminobutanoate + 2-Oxoglutarate <=> Succinate semialdehyde + L-Glutamate (R01648, EC 2.6.1.19). Catalysed by 4-aminobutyrate aminotransferase / (S)-3-amino-2-methylpropionate transaminase / 5-aminovalerate transaminase: BST95_10740. Alternatively: 4-Aminobutanoate + Pyruvate <=> Succinate semialdehyde + L-Alanine (R10178, EC 2.6.1.96). Catalysed by 4-aminobutyrate---pyruvate transaminase: BST95_14935.
3) Succinate semialdehyde => Succinate. Succinate semialdehyde + NAD+ + H2O <=> Succinate + NADH + H+ (R00713, EC 1.2.1.16). Catalysed by succinate-semialdehyde dehydrogenase / glutarate-semialdehyde dehydrogenase: gabD (BST95_16770). Alternatively: Succinate semialdehyde + NADP+ + H2O <=> Succinate + NADPH + H+ (R00714, EC 1.2.1.16, 1.2.1.79). Catalysed by succinate-semialdehyde dehydrogenase / glutarate-semialdehyde dehydrogenase: gabD.

Further reactions
- L-Glutamate <=> Ammonia + 2-Oxoglutarate. L-Glutamate + NAD+ + H2O <=> 2-Oxoglutarate + Ammonia + NADH + H+ (R00243, EC 1.4.1.2). Catalysed by glutamate dehydrogenase: BST95_10235.
- L-Glutamate <=> Ammonia + 2-Oxoglutarate. L-Glutamate + NADP+ + H2O <=> 2-Oxoglutarate + Ammonia + NADPH + H+ (R00248, EC 1.4.1.13). Catalysed by glutamate synthase (NADPH) large chain: BST95_03955; glutamate synthase (NADPH) small chain: BST95_03960.
- L-Glutamine + 2-Oxoglutarate => L-Glutamate. 2 L-Glutamate + NADP+ <=> L-Glutamine + 2-Oxoglutarate + NADPH + H+ (R00114, EC 1.4.1.13). Catalysed by glutamate synthase (NADPH) large chain: BST95_03955; glutamate synthase (NADPH) small chain: BST95_03960.
- L-Glutamate => L-Glutamine. ATP + L-Glutamate + Ammonia <=> ADP + Orthophosphate + L-Glutamine (R00253, EC 6.3.1.2). Catalysed by glutamine synthetase: BST95_04720, BST95_02190, BST95_03710, BST95_14235, BST95_18880, BST95_10770, BST95_16445.
- L-Glutamine => Ammonia + L-Glutamate. L-Glutamine + H2O <=> L-Glutamate + Ammonia (R00256, EC 3.5.1.2, 6.3.5.5). Catalysed by glutaminase: BST95_05305; carbamoyl-phosphate synthase large subunit: carB (BST95_18635); carbamoyl-phosphate synthase small subunit: BST95_18640.
- L-Glutamine => Carbamoyl phosphate. 2 ATP + L-Glutamine + HCO3- + H2O <=> 2 ADP + Orthophosphate + L-Glutamate + Carbamoyl phosphate (R00575, EC 6.3.5.5). Catalysed by carbamoyl-phosphate synthase large subunit: carB; carbamoyl-phosphate synthase small subunit: BST95_18640.
- 2-Oxoglutaramate => 2-Oxoglutarate. 2-Oxoglutaramate + H2O <=> 2-Oxoglutarate + Ammonia (R00269, EC 3.5.1.3). Catalysed by omega-amidase: BST95_18085.
- L-Glutamine => D-Glucosamine 6-phosphate. L-Glutamine + D-Fructose 6-phosphate <=> L-Glutamate + D-Glucosamine 6-phosphate (R00768, EC 2.6.1.16). Catalysed by glutamine---fructose-6-phosphate transaminase (isomerizing): BST95_03140.
- L-Glutamine => 5-Phosphoribosylamine. 5-Phosphoribosylamine + Diphosphate + L-Glutamate <=> L-Glutamine + 5-Phospho-alpha-D-ribose 1-diphosphate + H2O (R01072, EC 2.4.2.14). Catalysed by amidophosphoribosyltransferase: BST95_11105.
- (S)-1-Pyrroline-5-carboxylate <=> L-Glutamate. (S)-1-Pyrroline-5-carboxylate + NAD+ + 2 H2O <=> L-Glutamate + NADH + H+ (R00707, EC 1.2.1.88). Catalysed by RHH-type transcriptional regulator, proline utilization regulon repressor / proline dehydrogenase / delta 1-pyrroline-5-carboxylate dehydrogenase: BST95_15320.
- (S)-1-Pyrroline-5-carboxylate <=> L-Glutamate. (S)-1-Pyrroline-5-carboxylate + NADP+ + 2 H2O <=> L-Glutamate + NADPH + H+ (R00708, EC 1.2.1.88). Catalysed by RHH-type transcriptional regulator, proline utilization regulon repressor / proline dehydrogenase / delta 1-pyrroline-5-carboxylate dehydrogenase: BST95_15320.
- Pyruvate => L-Alanine. L-Alanine + NAD+ + H2O <=> Pyruvate + Ammonia + NADH + H+ (R00396, EC 1.4.1.1). Catalysed by alanine dehydrogenase: BST95_04755.
- L-Alanine => Pyruvate. L-Alanine + Glyoxylate <=> Pyruvate + Glycine (R00369, EC 2.6.1.44). Catalysed by alanine-glyoxylate transaminase / serine-glyoxylate transaminase / serine-pyruvate transaminase: BST95_10980.
- 2-Oxosuccinamate => Oxaloacetate. 2-Oxosuccinamate + H2O <=> Oxaloacetate + Ammonia (R00348, EC 3.5.1.3). Catalysed by omega-amidase: BST95_18085.
- L-Aspartate <=> Oxaloacetate. L-Aspartate + 2-Oxoglutarate <=> Oxaloacetate + L-Glutamate (R00355, EC 2.6.1.1). Catalysed by aspartate aminotransferase: BST95_06990.
- L-Asparagine => L-Aspartate. L-Asparagine + H2O <=> L-Aspartate + Ammonia (R00485, EC 3.5.1.1). Catalysed by L-asparaginase: ansB (BST95_05295), ansB (BST95_13575); L-asparaginase / beta-aspartyl-peptidase: BST95_15235.
- L-Aspartate => N6-(1,2-Dicarboxyethyl)-AMP. GTP + IMP + L-Aspartate <=> GDP + Orthophosphate + N6-(1,2-Dicarboxyethyl)-AMP (R01135, EC 6.3.4.4). Catalysed by adenylosuccinate synthase: BST95_00555.
- N6-(1,2-Dicarboxyethyl)-AMP => Fumarate. N6-(1,2-Dicarboxyethyl)-AMP <=> Fumarate + AMP (R01083, EC 4.3.2.2). Catalysed by adenylosuccinate lyase: BST95_12210.
- L-Aspartate => N-Carbamoyl-L-aspartate. Carbamoyl phosphate + L-Aspartate <=> Orthophosphate + N-Carbamoyl-L-aspartate (R01397, EC 2.1.3.2). Catalysed by aspartate carbamoyltransferase catalytic subunit: BST95_06175.
- L-Aspartate => N-(L-Arginino)succinate. ATP + L-Citrulline + L-Aspartate <=> AMP + Diphosphate + N-(L-Arginino)succinate (R01954, EC 6.3.4.5). Catalysed by argininosuccinate synthase: BST95_05935.
- N-(L-Arginino)succinate => Fumarate. N-(L-Arginino)succinate <=> Fumarate + L-Arginine (R01086, EC 4.3.2.1). Catalysed by argininosuccinate lyase: BST95_05725.

Modules complete in this genome
- GABA (gamma-Aminobutyrate) shunt (M00027)
